# C5-Branched dibasic acid metabolism - Burkholderia stagnalis
KEGG pathway bstg00660
Organism: Burkholderia stagnalis (Prokaryotes > Bacteria > Betaproteobacteria > Burkholderia)
Genes are placed on KEGG's reference pathway by orthology. The organism may not use every step.
Class: Metabolism > Carbohydrate metabolism

Isoleucine biosynthesis, pyruvate => 2-oxobutanoate (module M00535, partly present):
(1) Pyruvate => (R)-2-Methylmalate. Reaction R07399. No gene is listed for this step.
(2) (R)-2-Methylmalate <=> 2-Methylmaleate. (R)-2-Methylmalate <=> 2-Methylmaleate + H2O (R03896, EC 4.2.1.35). Catalysed by 3-isopropylmalate/(R)-2-methylmalate dehydratase large subunit: WT74_24190; 3-isopropylmalate/(R)-2-methylmalate dehydratase small subunit: WT74_24200.
(3) 2-Methylmaleate <=> D-erythro-3-Methylmalate. 2-Methylmaleate + H2O <=> D-erythro-3-Methylmalate (R03898, EC 4.2.1.35). Catalysed by 3-isopropylmalate/(R)-2-methylmalate dehydratase large subunit: WT74_24190; 3-isopropylmalate/(R)-2-methylmalate dehydratase small subunit: WT74_24200.
(4) D-erythro-3-Methylmalate <=> 2-Oxobutanoate. 2-Oxobutanoate + CO2 + NADH + H+ <=> D-erythro-3-Methylmalate + NAD+ (R00994, EC 1.1.1.85). Catalysed by 3-isopropylmalate dehydrogenase: WT74_24205.

Further reactions:
- Pyruvate => (S)-2-Acetolactate. (S)-2-Acetolactate + CO2 <=> 2 Pyruvate (R00226, EC 2.2.1.6). Catalysed by acetolactate synthase I/II/III large subunit: WT74_00820, WT74_11980, WT74_22390, WT74_23125, WT74_28395; acetolactate synthase I/III small subunit: WT74_11975.
- Itaconate <=> Itaconyl-CoA. ATP + Itaconate + CoA <=> ADP + Orthophosphate + Itaconyl-CoA (R02404, EC 6.2.1.5). Catalysed by succinyl-CoA synthetase alpha subunit: WT74_14040; succinyl-CoA synthetase beta subunit: sucC (WT74_14045).
- Itaconyl-CoA <=> Itaconate. Succinyl-CoA + Itaconate <=> Succinate + Itaconyl-CoA (R02407, EC 2.8.3.-). Catalysed by itaconate CoA-transferase: WT74_17815.
- (S)-2-Methylmalate <=> (3S)-Citramalyl-CoA. Succinyl-CoA + (S)-2-Methylmalate <=> Succinate + (3S)-Citramalyl-CoA (R03154, EC 2.8.3.22). Catalysed by itaconate CoA-transferase: WT74_17815.
